Phytyl-PP biosynthesis

Organism: Avena sativa
Source: Plant Reactome R-ASA-1119602; GO: phytyl diphosphate biosynthetic process (GO:0033521)

Inferred computationally, by protein orthology, from the curated rice pathway; names of forms and residue numbers follow that pathway's proteins.

Part of: Secondary metabolism

Steps in order:

Reaction 1: geranylgeranyl diphosphate+NADPH->dihydrogeranylgeranyl-PP+NADP+
Reaction: geranylgeranyl diphosphate + NADPH -> dihydrogeranylgeranyl-PP + NADP+
Takes place in: plastid stroma
Catalysed by: Homologues of geranylgeranyl reductase (LOC_OS02G51080.1), oxidoreductase activity, acting on the CH-CH group of donors, NAD or NADP as acceptor (EC 1.3.1)
Where:
  geranylgeranyl diphosphate = 2-trans,6-trans,10-trans-geranylgeranyl diphosphate
  Homologues of geranylgeranyl reductase (LOC_OS02G51080.1) = any of AVESA.00001b.r3.6Ag0000839, AVESA.00001b.r3.6Dg0000547, AVESA.00001b.r3.6Cg0002763
Followed by: step 2

Reaction 2: dihydrogeranylgeranyl-PP+NADPH->tetrahydrogeranylgeranyl-PP+NADP+
Reaction: NADPH + dihydrogeranylgeranyl-PP -> tetrahydrogeranylgeranyl-PP + NADP+
Takes place in: plastid stroma
Catalysed by: Homologues of geranylgeranyl reductase (LOC_OS02G51080.1), oxidoreductase activity, acting on the CH-CH group of donors, NAD or NADP as acceptor (EC 1.3.1)
Followed by: step 3

Reaction 3: tetrahydrogeranylgeranyl-PP+NADPH->phytyl-PP+NADP+
Reaction: tetrahydrogeranylgeranyl-PP + NADPH -> phytyl-PP + NADP+
Takes place in: plastid stroma
Catalysed by: Homologues of geranylgeranyl reductase (LOC_OS02G51080.1), oxidoreductase activity, acting on the CH-CH group of donors, NAD or NADP as acceptor (EC 1.3.1)
Where:
  phytyl-PP = (E)-3,7,11,15-tetramethylhexadec-2-en-1-yl diphosphate

Members (3): AVESA.00001b.r3.6Ag0000839, AVESA.00001b.r3.6Cg0002763, AVESA.00001b.r3.6Dg0000547